One subsystem of L3_c (haecon-GEM), a genome-scale metabolic model of Haemonchus contortus: 10 reactions and 9 genes.

1. MAR03170, EC 1.3.8.7, 1.3.8.8, 1.3.8.9, 1.3.99.-
   FAD + heneicosanoyl-CoA => (2E)-heneicosenoyl-CoA + FADH2  (mitochondria)
   Genes: V3C99_007870 or V3C99_013637

2. MAR03171, EC 4.2.1.17
   (2E)-heneicosenoyl-CoA + H2O => 3-hydroxyheneicosanoyl-CoA  (mitochondria)
   Genes: V3C99_004001 and V3C99_005832 and V3C99_013974

3. MAR03172, EC 1.1.1.35, 1.1.1.211
   3-hydroxyheneicosanoyl-CoA + NAD+ => 3-oxoheneicosanoyl-CoA + H+ + NADH  (mitochondria)
   Genes: V3C99_005832 and V3C99_009075 and V3C99_018939

4. MAR03173, EC 2.3.1.16, 1.1.1.211
   3-oxoheneicosanoyl-CoA + CoA => acetyl-CoA + nonadecanoyl-CoA  (mitochondria)
   Genes: V3C99_000507 and V3C99_002456 and V3C99_005832

5. MAR03174, EC 1.3.8.7, 1.3.8.8, 1.3.8.9, 1.3.99.-
   FAD + nonadecanoyl-CoA => (2E)-nonadecenoyl-CoA + FADH2  (mitochondria)
   Genes: V3C99_007870 or V3C99_013637

6. MAR03175, EC 4.2.1.17
   (2E)-nonadecenoyl-CoA + H2O => 3-hydroxynonadecanoyl-CoA  (mitochondria)
   Genes: V3C99_004001 and V3C99_005832 and V3C99_013974

7. MAR03176, EC 1.1.1.35, 1.1.1.211
   3-hydroxynonadecanoyl-CoA + NAD+ => 3-oxononadecanoyl-CoA + H+ + NADH  (mitochondria)
   Genes: V3C99_005832 and V3C99_009075 and V3C99_018939

8. MAR03177, EC 2.3.1.16, 1.1.1.211
   3-oxononadecanoyl-CoA + CoA => acetyl-CoA + heptadecanoyl-CoA  (mitochondria)
   Genes: V3C99_000507 and V3C99_002456 and V3C99_005832

9. MAR03396
   (10Z)-heptadecenoyl-CoA + 7 CoA + 6 FAD + 7 H2O + 7 NAD+ => 7 acetyl-CoA + 6 FADH2 + 7 H+ + 7 NADH + propanoyl-CoA  (mitochondria)

10. MAR03397
   9-heptadecenoyl-CoA + 7 CoA + 6 FAD + 7 H2O + 7 NAD+ => 7 acetyl-CoA + 6 FADH2 + 7 H+ + 7 NADH + propanoyl-CoA  (mitochondria)

Subsystem: Beta oxidation of odd-chain fatty acids (mitochondrial)